Pathway: Toluene degradation - Devosia algicola
KEGG pathway dag00623
Organism: Devosia algicola (Prokaryotes > Bacteria > Alphaproteobacteria > Devosia)
Derived from the reference map by orthology, which does not show that the pathway is active here.
Class: Metabolism > Xenobiotics biodegradation and metabolism

## Reactions
- 3-Chloro-2-methyldienelactone => 3-Chloro-2-methylmaleylacetate. 3-Chloro-2-methyldienelactone + H2O <=> 3-Chloro-2-methylmaleylacetate (R09220, EC 3.1.1.45). Catalysed by carboxymethylenebutenolidase: yghX (PSQ19_04915).
- 2-Chloro-5-methyl-cis-dienelactone => 2-Chloro-5-methylmaleylacetate. 2-Chloro-5-methyl-cis-dienelactone + H2O <=> 2-Chloro-5-methylmaleylacetate (R09222, EC 3.1.1.45). Catalysed by carboxymethylenebutenolidase: yghX.
